Transport, periplasmatic in Pantoea agglomerans 190 (part 1 of 2)
Subsystem of AGORA2 Pantoea agglomerans 190, a genome-scale metabolic model of Pantoea agglomerans 190, version 2.01. It holds 369 reactions.
Reactions are grouped by the subsystem they have in other AGORA2 strains.

1. (S)-propane-1,2-diol diffusion extracellular to periplasm (12PPD_Stex)
   (S)-propane-1,2-diol [extracellular] ⇌ (S)-propane-1,2-diol [periplasm]

2. S-Propane-1,2-diol facilitated transport, periplasmatic (12PPDtpp)
   (S)-propane-1,2-diol [periplasm] ⇌ (S)-propane-1,2-diol [cytoplasm]

3. meso-2,6-Diaminoheptanedioate diffusion extracellular to periplasm (26DAP_Mtex)
   meso-2,6-Diaminoheptanedioate [extracellular] ⇌ meso-2,6-Diaminoheptanedioate [periplasm]

4. meso-2,6-Diaminoheptanedioate transport via proton symport, reversible, periplasmatic (26DAPt2rpp)
   meso-2,6-Diaminoheptanedioate [periplasm] + H+ [periplasm] ⇌ meso-2,6-Diaminoheptanedioate [cytoplasm] + H+ [cytoplasm]

5. 2-Dehydro-3-deoxy-D-gluconate diffusion extracellular to periplasm (2DDGLCNtex)
   2-Dehydro-3-deoxy-D-gluconate [extracellular] ⇌ 2-Dehydro-3-deoxy-D-gluconate [periplasm]

6. 2-dehydro-3-deoxy-D-gluconate transport via proton symport, reversible, periplasmatic (DDGLCNt2rpp)
   2-Dehydro-3-deoxy-D-gluconate [periplasm] + H+ [periplasm] ⇌ 2-Dehydro-3-deoxy-D-gluconate [cytoplasm] + H+ [cytoplasm]

7. 2-Hydroxyphenylacetate diffusion extracellular to periplasm (2HYOXPLACtex)
   2-Hydroxyphenylacetate [extracellular] ⇌ 2-Hydroxyphenylacetate [periplasm]

8. 2-Hydroxyphenylacetate transport in via proton symport reversible, periplasmatic (2HYOXPLACt2rpp)
   2-Hydroxyphenylacetate [periplasm] + H+ [periplasm] ⇌ 2-Hydroxyphenylacetate [cytoplasm] + H+ [cytoplasm]

9. 4-Aminobutanoate diffusion extracellular to periplasm (4ABUTtex)
   4-Aminobutanoate [extracellular] ⇌ 4-Aminobutanoate [periplasm]

10. Transport of 4-Aminobutyrate  via Proton Symport, Reversible, periplasmatic (ABUTt2rpp)
   4-Aminobutanoate [periplasm] + H+ [periplasm] ⇌ 4-Aminobutanoate [cytoplasm] + H+ [cytoplasm]

11. acetaldehyde diffusion extracellular to periplasm (ACALDtex)
   Acetaldehyde [extracellular] ⇌ Acetaldehyde [periplasm]

12. Acetaldehyde Reversible Transport, periplasmatic (ACALDtpp)
   Acetaldehyde [periplasm] ⇌ Acetaldehyde [cytoplasm]

13. N-acetyl-D-glucosamine diffusion extracellular to periplasm (ACGAMtex)
   N-acetyl-D-glucosamine [extracellular] ⇌ N-acetyl-D-glucosamine [periplasm]

14. N-acetylglucosamine transport via proton symport irreversible, periplasmatic (ACGAMt2pp)
   N-acetyl-D-glucosamine [periplasm] + H+ [periplasm] → N-acetyl-D-glucosamine [cytoplasm] + H+ [cytoplasm]

15. N-Acetyl-D-glucosamine transport via PEP:Pyr PTS, periplasmatic (ACGAptspp)
   N-acetyl-D-glucosamine [periplasm] + Phosphoenolpyruvate [cytoplasm] → N-acetyl-D-glucosamine 6-phosphate(2-) [cytoplasm] + Pyruvate [cytoplasm]

16. (R)-Acetoin diffusion extracellular to periplasm (ACTN_Rtex)
   (R)-Acetoin [extracellular] ⇌ (R)-Acetoin [periplasm]

17. R acetoin diffusion, periplasmatic (ACTNdiffpp)
   (R)-Acetoin [periplasm] ⇌ (R)-Acetoin [cytoplasm]

18. acetate diffusion extracellular to periplasm (ACtex)
   Acetate [extracellular] ⇌ Acetate [periplasm]

19. acetate transporter, periplasmatic (ACtrpp)
   Acetate [periplasm] ⇌ Acetate [cytoplasm]

20. Adenosine diffusion extracellular to periplasm (ADNtex)
   Adenosine [extracellular] ⇌ Adenosine [periplasm]

21. Adenosine Transport Cnt3, periplasmatic (ADNCNT3tcpp)
   Adenosine [periplasm] + H+ [periplasm] ⇌ Adenosine [cytoplasm] + H+ [cytoplasm]

22. Adenosylcobalamin diffusion extracellular to periplasm (ADOCBLtex)
   Adenosylcobalamin [extracellular] ⇌ Adenosylcobalamin [periplasm]

23. Adenosylcobalamin transport via ABC system, periplasmatic (ADOCBLabcpp)
   Adenosylcobalamin [periplasm] + ATP [cytoplasm] + H2O [cytoplasm] → Adenosylcobalamin [cytoplasm] + ADP [cytoplasm] + H+ [cytoplasm] + phosphate [cytoplasm]

24. 2-Oxoglutarate diffusion extracellular to periplasm (AKGtex)
   2-Oxoglutarate [extracellular] ⇌ 2-Oxoglutarate [periplasm]

25. 2-oxoglutarate reversible transport via symport, periplasmatic (AKGt2rpp)
   2-Oxoglutarate [periplasm] + H+ [periplasm] ⇌ 2-Oxoglutarate [cytoplasm] + H+ [cytoplasm]

26. L-alanyl-L-aspartate diffusion extracellular to periplasm (ALAASPtex)
   L-alanyl-L-aspartate [extracellular] ⇌ L-alanyl-L-aspartate [periplasm]

27. L-alanyl-L-aspartate transport via ABC system, periplasmatic (ALAASPabcpp)
   L-alanyl-L-aspartate [periplasm] + ATP [cytoplasm] + H2O [cytoplasm] → ADP [cytoplasm] + L-alanyl-L-aspartate [cytoplasm] + H+ [cytoplasm] + phosphate [cytoplasm]

28. L-alanyl-L-glutamine diffusion extracellular to periplasm (ALAGLNtex)
   L-alanyl-L-glutamine [extracellular] ⇌ L-alanyl-L-glutamine [periplasm]

29. L-alanyl-L-glutamine transport via ABC system, periplasmatic (ALAGLNabcpp)
   L-alanyl-L-glutamine [periplasm] + ATP [cytoplasm] + H2O [cytoplasm] → ADP [cytoplasm] + L-alanyl-L-glutamine [cytoplasm] + H+ [cytoplasm] + phosphate [cytoplasm]

30. L-alanyl-L-glutamate diffusion extracellular to periplasm (ALAGLUtex)
   L-alanyl-L-glutamate [extracellular] ⇌ L-alanyl-L-glutamate [periplasm]

31. L-alanyl-L-glutamate transport via ABC system, periplasmatic (ALAGLUabcpp)
   L-alanyl-L-glutamate [periplasm] + ATP [cytoplasm] + H2O [cytoplasm] → ADP [cytoplasm] + L-alanyl-L-glutamate [cytoplasm] + H+ [cytoplasm] + phosphate [cytoplasm]

32. L-alanylglycine diffusion extracellular to periplasm (ALAGLYtex)
   L-alanylglycine [extracellular] ⇌ L-alanylglycine [periplasm]

33. L-alanylglycine transport via ABC system, periplasmatic (ALAGLYabcpp)
   L-alanylglycine [periplasm] + ATP [cytoplasm] + H2O [cytoplasm] → ADP [cytoplasm] + L-alanylglycine [cytoplasm] + H+ [cytoplasm] + phosphate [cytoplasm]

34. L-alanyl-L-histidine diffusion extracellular to periplasm (ALAHIStex)
   L-alanyl-L-histidine [extracellular] ⇌ L-alanyl-L-histidine [periplasm]

35. L-alanyl-L-histidine transport via ABC system, periplasmatic (ALAHISabcpp)
   L-alanyl-L-histidine [periplasm] + ATP [cytoplasm] + H2O [cytoplasm] → ADP [cytoplasm] + L-alanyl-L-histidine [cytoplasm] + H+ [cytoplasm] + phosphate [cytoplasm]

36. L-alanyl-L-leucine diffusion extracellular to periplasm (ALALEUtex)
   L-alanyl-L-leucine [extracellular] ⇌ L-alanyl-L-leucine [periplasm]

37. L-alanyl-L-leucine transport via ABC system, periplasmatic (ALALEUabcpp)
   L-alanyl-L-leucine [periplasm] + ATP [cytoplasm] + H2O [cytoplasm] → ADP [cytoplasm] + L-alanyl-L-leucine [cytoplasm] + H+ [cytoplasm] + phosphate [cytoplasm]

38. L-alanyl-L-threonine diffusion extracellular to periplasm (ALATHRtex)
   L-alanyl-L-threonine [extracellular] ⇌ L-alanyl-L-threonine [periplasm]

39. L-alanyl-L-threonine transport via ABC system, periplasmatic (ALATHRabcpp)
   L-alanyl-L-threonine [periplasm] + ATP [cytoplasm] + H2O [cytoplasm] → ADP [cytoplasm] + L-alanyl-L-threonine [cytoplasm] + H+ [cytoplasm] + phosphate [cytoplasm]

40. D-alanine diffusion extracellular to periplasm (ALA_Dtex)
   D-alanine [extracellular] ⇌ D-alanine [periplasm]

41. D-Alanine Transport via Proton Symport, periplasmatic (DALAt2rpp)
   D-alanine [periplasm] + H+ [periplasm] ⇌ D-alanine [cytoplasm] + H+ [cytoplasm]

42. Allantoin diffusion extracellular to periplasm (ALLTNtex)
   Allantoin [extracellular] ⇌ Allantoin [periplasm]

43. Allatoin transport in via proton symport, periplasmatic (ALLTNt2rpp)
   Allantoin [periplasm] + H+ [periplasm] ⇌ Allantoin [cytoplasm] + H+ [cytoplasm]

44. L-arabinose diffusion extracellular to periplasm (ARAB_Ltex)
   L-arabinose [extracellular] ⇌ L-arabinose [periplasm]

45. L-arabinose transport via ABC system, periplasmatic (ARBabcpp), EC 3.6.3.17
   L-arabinose [periplasm] + ATP [cytoplasm] + H2O [cytoplasm] → ADP [cytoplasm] + L-arabinose [cytoplasm] + H+ [cytoplasm] + phosphate [cytoplasm]

46. L-arabinose transport via proton symport, periplasmatic (ARBt2rpp)
   L-arabinose [periplasm] + H+ [periplasm] ⇌ L-arabinose [cytoplasm] + H+ [cytoplasm]

47. Arbutin diffusion extracellular to periplasm (ARBTtex)
   Arbutin [extracellular] ⇌ Arbutin [periplasm]

48. arbutin transport via PEP:Pyr PTS, periplasmatic (ARBTptspp)
   Arbutin [periplasm] + Phosphoenolpyruvate [cytoplasm] → Arbutin 6-phosphate [cytoplasm] + Pyruvate [cytoplasm]

49. L-arginine diffusion extracellular to periplasm (ARG_Ltex)
   L-arginine [extracellular] ⇌ L-arginine [periplasm]

50. L-arginine transport via ABC system, periplasmatic (ARGabcpp), EC 3.6.3.21
   L-arginine [periplasm] + ATP [cytoplasm] + H2O [cytoplasm] → ADP [cytoplasm] + L-arginine [cytoplasm] + H+ [cytoplasm] + phosphate [cytoplasm]

51. Y+Lat2 Utilized Transport, periplasmatic (r1667pp)
   L-arginine [periplasm] + Ornithine [cytoplasm] ⇌ L-arginine [cytoplasm] + Ornithine [periplasm]

52. ornithine transport via ABC system, periplasmatic (ORNabcpp), EC 3.6.3.21
   ATP [cytoplasm] + H2O [cytoplasm] + Ornithine [periplasm] → ADP [cytoplasm] + H+ [cytoplasm] + Ornithine [cytoplasm] + phosphate [cytoplasm]

53. Ornithine diffusion extracellular to periplasm (ORNtex)
   Ornithine [extracellular] ⇌ Ornithine [periplasm]

54. L-aspartate diffusion extracellular to periplasm (ASP_Ltex)
   L-aspartate [extracellular] ⇌ L-aspartate [periplasm]

55. L-aspartate transport via ABC system, periplasmatic (ASPabcpp), EC 3.6.3.21
   L-aspartate [periplasm] + ATP [cytoplasm] + H2O [cytoplasm] → ADP [cytoplasm] + L-aspartate [cytoplasm] + H+ [cytoplasm] + phosphate [cytoplasm]

56. Aspartate transport via proton symport (2 H) irreversible, periplasmatic (ASPt2_2ipp)
   L-aspartate [periplasm] + 2 H+ [periplasm] → L-aspartate [cytoplasm] + 2 H+ [cytoplasm]

57. L-asparate transport via proton symport (3 H), periplasmatic (ASPt2_3pp)
   L-aspartate [periplasm] + 3 H+ [periplasm] → L-aspartate [cytoplasm] + 3 H+ [cytoplasm]

58. L-aspartate transport in via proton symport, periplasmatic (ASPt2pp)
   L-aspartate [periplasm] + H+ [periplasm] → L-aspartate [cytoplasm] + H+ [cytoplasm]

59. butanesulfonate diffusion extracellular to periplasm (BUTSO3tex)
   butanesulfonate [extracellular] ⇌ butanesulfonate [periplasm]

60. butanesulfonate transport via ABC system, periplasmatic (BUTSO3abcpp)
   ATP [cytoplasm] + butanesulfonate [periplasm] + H2O [cytoplasm] → ADP [cytoplasm] + butanesulfonate [cytoplasm] + H+ [cytoplasm] + phosphate [cytoplasm]

61. Benzamide transport via proton symport, periplasm (BZAMt2rpp)
   Benzamide [periplasm] + H+ [periplasm] ⇌ Benzamide [cytoplasm] + H+ [cytoplasm]

62. beta-glucuronidase reaction product export Benzoate, periplasmatic (BZtepp)
   benzoate [cytoplasm] → benzoate [periplasm]

63. benzoate diffusion extracellular to periplasm (BZtex)
   benzoate [extracellular] ⇌ benzoate [periplasm]

64. calcium(2+) diffusion extracellular to periplasm (CA2tex), EC 3.6.3.8
   calcium(2+) [extracellular] ⇌ calcium(2+) [periplasm]

65. Calcium transport via proton antiport, irreversible, periplasmatic (CAt4ipp)
   calcium(2+) [periplasm] + H+ [cytoplasm] → calcium(2+) [cytoplasm] + H+ [periplasm]

66. Cob(I)alamin diffusion extracellular to periplasm (CBL1tex)
   Cob(I)alamin [extracellular] ⇌ Cob(I)alamin [periplasm]

67. Cob(1)alamin transport via ABC system, periplasmatic (CBL1abcpp), EC 3.6.3.33
   ATP [cytoplasm] + Cob(I)alamin [periplasm] + H2O [cytoplasm] → ADP [cytoplasm] + Cob(I)alamin [cytoplasm] + H+ [cytoplasm] + phosphate [cytoplasm]

68. Cob(II)alamin diffusion extracellular to periplasm (CBL2tex)
   Cob(II)alamin [extracellular] ⇌ Cob(II)alamin [periplasm]

69. Cob(II)alamin transport via ABC system, periplasmatic (CBL2abcpp)
   ATP [cytoplasm] + Cob(II)alamin [periplasm] + H2O [cytoplasm] → ADP [cytoplasm] + Cob(II)alamin [cytoplasm] + H+ [cytoplasm] + phosphate [cytoplasm]

70. cadmium transport out via ABC system, periplasmatic (CD2abc1pp)
   ATP [cytoplasm] + Cadmium [cytoplasm] + H2O [cytoplasm] → ADP [cytoplasm] + Cadmium [periplasm] + H+ [cytoplasm] + phosphate [cytoplasm]

71. Cadmium diffusion extracellular to periplasm (CD2tex)
   Cadmium [extracellular] ⇌ Cadmium [periplasm]

72. cellobiose diffusion extracellular to periplasm (CELLBtex)
   cellobiose [extracellular] ⇌ cellobiose [periplasm]

73. cellobiose transport via PEPPyr PTS, periplasmatic (CELBptspp)
   cellobiose [periplasm] + Phosphoenolpyruvate [cytoplasm] → 6-Phospho-beta-D-glucosyl-(1,4)-D-glucose [cytoplasm] + Pyruvate [cytoplasm]

74. L-cysteinylglycine diffusion extracellular to periplasm (CGLYtex)
   L-cysteinylglycine [extracellular] ⇌ L-cysteinylglycine [periplasm]

75. L-cysteinylglycine transport via ABC system, periplasmatic (CGLYabcpp)
   ATP [cytoplasm] + L-cysteinylglycine [periplasm] + H2O [cytoplasm] → ADP [cytoplasm] + L-cysteinylglycine [cytoplasm] + H+ [cytoplasm] + phosphate [cytoplasm]

76. Choline diffusion extracellular to periplasm (CHOLtex)
   Choline [extracellular] ⇌ Choline [periplasm]

77. choline transport via proton symport, reversible, periplasmatic (CHLt2rpp)
   Choline [periplasm] + H+ [periplasm] ⇌ Choline [cytoplasm] + H+ [cytoplasm]

78. Citrate diffusion extracellular to periplasm (CITtex)
   Citrate [extracellular] ⇌ Citrate [periplasm]

79. iron (III) dicitrate transport via ABC system, periplasmatic (FEDCabcpp)
   ATP [cytoplasm] + 2 Citrate [periplasm] + Fe3+ [periplasm] + H2O [cytoplasm] → ADP [cytoplasm] + 2 Citrate [cytoplasm] + Fe3+ [cytoplasm] + H+ [cytoplasm] + phosphate [cytoplasm]

80. Chloride diffusion extracellular to periplasm (CLtex)
   Chloride [extracellular] ⇌ Chloride [periplasm]

81. Major Facilitator(MFS) TCDB:2.A.1.14.6, periplasmatic (r2137pp)
   Chloride [periplasm] ⇌ Chloride [cytoplasm]

82. carbon dioxide diffusion extracellular to periplasm (CO2tex)
   CO2 [extracellular] ⇌ CO2 [periplasm]

83. CO2 Transporter via Diffusion, periplasmatic (CO2tpp)
   CO2 [periplasm] ⇌ CO2 [cytoplasm]

84. Co2+ diffusion extracellular to periplasm (COBALT2tex)
   Co2+ [extracellular] ⇌ Co2+ [periplasm]

85. cobalt transport in/out via permease (no H+), periplasmatic (COBALTt5pp)
   Co2+ [cytoplasm] ⇌ Co2+ [periplasm]

86. cytosine diffusion extracellular to periplasm (CSNtex)
   cytosine [extracellular] ⇌ cytosine [periplasm]

87. cytosine transport in via proton symport, periplasmatic (CSNt2pp)
   cytosine [periplasm] + H+ [periplasm] → cytosine [cytoplasm] + H+ [cytoplasm]

88. Cu2+ diffusion extracellular to periplasm (CU2tex)
   Cu2+ [extracellular] ⇌ Cu2+ [periplasm]

89. Copper transport via ABC system, periplasmatic (Cuabcpp)
   ATP [cytoplasm] + Cu2+ [periplasm] + H2O [cytoplasm] → ADP [cytoplasm] + Cu2+ [cytoplasm] + H+ [cytoplasm] + phosphate [cytoplasm]

90. Copper export via ATPase, periplasmatic (Cut1pp)
   ATP [cytoplasm] + Cu2+ [cytoplasm] + H2O [cytoplasm] → ADP [cytoplasm] + Cu2+ [periplasm] + H+ [cytoplasm] + phosphate [cytoplasm]

91. Cyanate diffusion extracellular to periplasm (CYNTtex)
   Cyanate [extracellular] ⇌ Cyanate [periplasm]

92. Cyanate transport via proton symport, periplasmatic (CYNTt2pp)
   Cyanate [periplasm] + H+ [periplasm] → Cyanate [cytoplasm] + H+ [cytoplasm]

93. Cytidine diffusion extracellular to periplasm (CYTDtex)
   Cytidine [extracellular] ⇌ Cytidine [periplasm]

94. Cytidine Transport in via Proton Symport, Reversible, periplasmatic (CYTDt2rpp)
   Cytidine [periplasm] + H+ [periplasm] ⇌ Cytidine [cytoplasm] + H+ [cytoplasm]

95. diacetyl transport out via proton antiport, periplasmatic (DACTt3pp)
   Diacetyl [cytoplasm] + H+ [periplasm] → Diacetyl [periplasm] + H+ [cytoplasm]

96. Diacetyl diffusion extracellular to periplasm (DIACTtex)
   Diacetyl [extracellular] ⇌ Diacetyl [periplasm]

97. 2-deoxyadenosine diffusion extracellular to periplasm (DAD_2tex)
   2-deoxyadenosine [extracellular] ⇌ 2-deoxyadenosine [periplasm]

98. deoxyadenosine transport in via proton symport reversible, periplasmatic (DADNt2rpp)
   2-deoxyadenosine [periplasm] + H+ [periplasm] ⇌ 2-deoxyadenosine [cytoplasm] + H+ [cytoplasm]

99. Deoxycytidine diffusion extracellular to periplasm (DCYTtex)
   Deoxycytidine [extracellular] ⇌ Deoxycytidine [periplasm]

100. deoxycytidine transport in via proton symport reversible, periplasmatic (DCYTt2rpp)
   Deoxycytidine [periplasm] + H+ [periplasm] ⇌ Deoxycytidine [cytoplasm] + H+ [cytoplasm]

101. Deoxyguanosine diffusion extracellular to periplasm (DGSNtex)
   Deoxyguanosine [extracellular] ⇌ Deoxyguanosine [periplasm]

102. deoxyguanosine transport in via proton symport, periplasmatic (DGSNt2pp)
   Deoxyguanosine [periplasm] + H+ [periplasm] → Deoxyguanosine [cytoplasm] + H+ [cytoplasm]

103. Deoxyinosine diffusion extracellular to periplasm (DINtex)
   Deoxyinosine [extracellular] ⇌ Deoxyinosine [periplasm]

104. deoxyinosine transport in via proton symport, periplasmatic (DINSt2pp)
   Deoxyinosine [periplasm] + H+ [periplasm] → Deoxyinosine [cytoplasm] + H+ [cytoplasm]

105. 2-deoxy-D-ribose diffusion extracellular to periplasm (DRIBtex)
   2-deoxy-D-ribose [extracellular] ⇌ 2-deoxy-D-ribose [periplasm]

106. Deoxyribose transport via ABC system, periplasmatic (DRIBabcpp)
   ATP [cytoplasm] + 2-deoxy-D-ribose [periplasm] + H2O [cytoplasm] → ADP [cytoplasm] + 2-deoxy-D-ribose [cytoplasm] + H+ [cytoplasm] + phosphate [cytoplasm]

107. Deoxyuridine diffusion extracellular to periplasm (DURItex)
   Deoxyuridine [extracellular] ⇌ Deoxyuridine [periplasm]

108. deoxyuridine transport in via proton symport, periplasmatic (DURIt2pp)
   Deoxyuridine [periplasm] + H+ [periplasm] → Deoxyuridine [cytoplasm] + H+ [cytoplasm]

109. etha[c] diffusion extracellular to periplasm (ETHAtex)
   Ethanolamine [extracellular] ⇌ Ethanolamine [periplasm]

110. Ethanolamine transport in via proton symport, periplasmatic (ETHAt2pp)
   Ethanolamine [periplasm] + H+ [periplasm] → Ethanolamine [cytoplasm] + H+ [cytoplasm]

111. ethanesulfonate diffusion extracellular to periplasm (ETHSO3tex)
   ethanesulfonate [extracellular] ⇌ ethanesulfonate [periplasm]

112. ethanesulfonate transport via ABC system, periplasmatic (ETHSO3abcpp)
   ATP [cytoplasm] + ethanesulfonate [periplasm] + H2O [cytoplasm] → ADP [cytoplasm] + ethanesulfonate [cytoplasm] + H+ [cytoplasm] + phosphate [cytoplasm]

113. ethanol diffusion extracellular to periplasm (ETOHtex)
   Ethanol [extracellular] ⇌ Ethanol [periplasm]

114. ethanol reversible transport via proton symport, periplasmatic (ETOHt2rpp)
   Ethanol [periplasm] + H+ [periplasm] ⇌ Ethanol [cytoplasm] + H+ [cytoplasm]

115. Fe2+ diffusion extracellular to periplasm (FE2tex)
   Fe2+ [extracellular] ⇌ Fe2+ [periplasm]

116. iron (II) transport via ABC system, periplasmatic (FE2abcpp)
   ATP [cytoplasm] + Fe2+ [periplasm] + H2O [cytoplasm] → ADP [cytoplasm] + Fe2+ [cytoplasm] + H+ [cytoplasm] + phosphate [cytoplasm]

117. Fe3+ diffusion extracellular to periplasm (FE3tex)
   Fe3+ [extracellular] ⇌ Fe3+ [periplasm]

118. iron (III) transport via ABC system, periplasmatic (FE3abcpp), EC 3.6.3.30
   ATP [cytoplasm] + Fe3+ [periplasm] + H2O [cytoplasm] → ADP [cytoplasm] + Fe3+ [cytoplasm] + H+ [cytoplasm] + phosphate [cytoplasm]

119. iron III transport, periplasmatic (FE3t4pp)
   Fe3+ [periplasm] → Fe3+ [cytoplasm]

120. Ferrichrome diffusion extracellular to periplasm (FECRMtex)
   Ferrichrome [extracellular] ⇌ Ferrichrome [periplasm]

121. Ferrichrome transport via ABC module, periplasmatic (FECRMabcpp), EC 3.6.3.34
   ATP [cytoplasm] + Ferrichrome [periplasm] + H2O [cytoplasm] → ADP [cytoplasm] + Ferrichrome [cytoplasm] + H+ [cytoplasm] + phosphate [cytoplasm]

122. Formate diffusion extracellular to periplasm (FORtex)
   Formate [extracellular] ⇌ Formate [periplasm]

123. formate transport in via proton symport, periplasmatic (FORt2rpp)
   Formate [periplasm] + H+ [periplasm] ⇌ Formate [cytoplasm] + H+ [cytoplasm]

124. D-Fructose diffusion extracellular to periplasm (FRUtex)
   D-Fructose [extracellular] ⇌ D-Fructose [periplasm]

125. D-fructose transport via PEP:Pyr PTS, periplasmatic (FRUptspp)
   D-Fructose [periplasm] + Phosphoenolpyruvate [cytoplasm] → D-Fructose 1-phosphate [cytoplasm] + Pyruvate [cytoplasm]

126. L-Fucose 1-phosphate diffusion extracellular to periplasm (FUC1P_Ltex)
   L-Fucose 1-phosphate [extracellular] ⇌ L-Fucose 1-phosphate [periplasm]

127. Fucose 1-phosphate transport via phosphate antiport, periplasmatic (F1PPtpp)
   L-Fucose 1-phosphate [periplasm] + 2 phosphate [cytoplasm] ⇌ L-Fucose 1-phosphate [cytoplasm] + 2 phosphate [periplasm]

128. Fumarate diffusion extracellular to periplasm (FUMtex)
   Fumarate [extracellular] ⇌ Fumarate [periplasm]

129. Fumarate transport via proton symport (2 H), periplasmatic (FUMt2_2pp)
   Fumarate [periplasm] + 2 H+ [periplasm] → Fumarate [cytoplasm] + 2 H+ [cytoplasm]

130. Fumarate transport via diffusion, periplasmatic (FUMtpp)
   Fumarate [cytoplasm] ⇌ Fumarate [periplasm]

131. D-Glucose 6-phosphate diffusion extracellular to periplasm (G6Ptex)
   D-Glucose 6-phosphate [extracellular] ⇌ D-Glucose 6-phosphate [periplasm]

132. Glucose-6-phosphate transport via phosphate antiport, periplasmatic (G6Pt6_2pp)
   D-Glucose 6-phosphate [periplasm] + 2 phosphate [cytoplasm] → D-Glucose 6-phosphate [cytoplasm] + 2 phosphate [periplasm]

133. D-Galactonate diffusion extracellular to periplasm (GALCTN_Dtex)
   D-Galactonate [extracellular] ⇌ D-Galactonate [periplasm]

134. D-galactonate transport via proton symport, reversible, periplasmatic (GALCTNt2rpp)
   D-Galactonate [periplasm] + H+ [periplasm] ⇌ D-Galactonate [cytoplasm] + H+ [cytoplasm]

135. D-Galactarate diffusion extracellular to periplasm (GALCT_Dtex)
   D-Galactarate [extracellular] ⇌ D-Galactarate [periplasm]

136. galactarate transport in via proton symport, periplasmatic (GALACtpp)
   D-Galactarate [periplasm] + H+ [periplasm] ⇌ D-Galactarate [cytoplasm] + H+ [cytoplasm]

137. galactitol diffusion extracellular to periplasm (GALTtex)
   galactitol [extracellular] ⇌ galactitol [periplasm]

138. Galactitol transport via PEP:Pyr PTS, periplasmatic (GALTptspp)
   galactitol [periplasm] + Phosphoenolpyruvate [cytoplasm] → Galactitol 1-phosphate [cytoplasm] + Pyruvate [cytoplasm]

139. galacturonate transport in via proton symport, periplasmatic (GALURt2rpp)
   D-Galacturonate [cytoplasm] + H+ [cytoplasm] ⇌ D-Galacturonate [periplasm] + H+ [periplasm]

140. D-Galacturonate diffusion extracellular to periplasm (GALURtex)
   D-Galacturonate [extracellular] ⇌ D-Galacturonate [periplasm]

141. D-Galactose diffusion extracellular to periplasm (GALtex)
   D-Galactose [extracellular] ⇌ D-Galactose [periplasm]

142. D-galactose transport via ABC system, periplasmatic (GALabcpp), EC 3.6.3.17
   ATP [cytoplasm] + D-Galactose [periplasm] + H2O [cytoplasm] → ADP [cytoplasm] + D-Galactose [cytoplasm] + H+ [cytoplasm] + phosphate [cytoplasm]

143. D-Galactose Transport via Proton Symport, periplasmatic (GALt2_2pp)
   D-Galactose [periplasm] + 2 H+ [periplasm] ⇌ D-Galactose [cytoplasm] + 2 H+ [cytoplasm]

144. D-Glucosamine diffusion extracellular to periplasm (GAMtex)
   D-Glucosamine [extracellular] ⇌ D-Glucosamine [periplasm]

145. D-glucosamine transport via PEP:Pyr PTS, periplasmatic (GAMptspp)
   D-Glucosamine [periplasm] + Phosphoenolpyruvate [cytoplasm] → D-Glucosamine 6-phosphate [cytoplasm] + Pyruvate [cytoplasm]

146. glucosamine transport (proton symport), periplasmatic (GAMt2rpp)
   D-Glucosamine [periplasm] + H+ [periplasm] ⇌ D-Glucosamine [cytoplasm] + H+ [cytoplasm]

147. glycolaldehyde diffusion extracellular to periplasm (GCALDtex)
   glycolaldehyde [extracellular] ⇌ glycolaldehyde [periplasm]

148. Glycoaldehydye reversible transport, periplasmatic (GCALDtpp)
   glycolaldehyde [periplasm] ⇌ glycolaldehyde [cytoplasm]

149. D-gluconate diffusion extracellular to periplasm (GLCNtex)
   D-gluconate [extracellular] ⇌ D-gluconate [periplasm]

150. D-gluconate transport via proton symport, reversible, periplasmatic (GLCNt2rpp)
   D-gluconate [periplasm] + H+ [periplasm] ⇌ D-gluconate [cytoplasm] + H+ [cytoplasm]

151. D-glucarate(2-) diffusion extracellular to periplasm (GLCRtex)
   D-glucarate(2-) [extracellular] ⇌ D-glucarate(2-) [periplasm]

152. glucarate transport in via proton symport, periplasmatic (GLCRt2pp)
   D-glucarate(2-) [periplasm] + H+ [periplasm] ⇌ D-glucarate(2-) [cytoplasm] + H+ [cytoplasm]

153. D-glucuronate diffusion extracellular to periplasm (GLCURtex)
   D-glucuronate [extracellular] ⇌ D-glucuronate [periplasm]

154. glucuronate transport in via proton symport, periplasmatic (GLCURt2rpp)
   D-glucuronate [periplasm] + H+ [periplasm] ⇌ D-glucuronate [cytoplasm] + H+ [cytoplasm]

155. D-glucose diffusion extracellular to periplasm (GLC_Dtex)
   D-glucose [extracellular] ⇌ D-glucose [periplasm]

156. D-glucose transport via ABC system, periplasmatic (GLCabcpp), EC 3.6.3.17
   ATP [cytoplasm] + D-glucose [periplasm] + H2O [cytoplasm] → ADP [cytoplasm] + D-glucose [cytoplasm] + H+ [cytoplasm] + phosphate [cytoplasm]

157. D-glucose transport via PEP:Pyr PTS, periplasmatic (GLCptspp)
   D-glucose [periplasm] + Phosphoenolpyruvate [cytoplasm] → D-Glucose 6-phosphate [cytoplasm] + Pyruvate [cytoplasm]

158. D-glucose transport in via proton symport, periplasmatic (GLCt2pp)
   D-glucose [periplasm] + H+ [periplasm] → D-glucose [cytoplasm] + H+ [cytoplasm]

159. L-glutamine diffusion extracellular to periplasm (GLN_Ltex)
   L-glutamine [extracellular] ⇌ L-glutamine [periplasm]

160. L-glutamine transport via ABC system, periplasmatic (GLNabcpp), EC 3.6.3.21
   ATP [cytoplasm] + L-glutamine [periplasm] + H2O [cytoplasm] → ADP [cytoplasm] + L-glutamine [cytoplasm] + H+ [cytoplasm] + phosphate [cytoplasm]

161. L-glutamate diffusion extracellular to periplasm (GLU_Ltex)
   L-glutamate [extracellular] ⇌ L-glutamate [periplasm]

162. L-glutamate transport via ABC system, periplasmatic (GLUabcpp), EC 3.6.3.21
   ATP [cytoplasm] + L-glutamate [periplasm] + H2O [cytoplasm] → ADP [cytoplasm] + L-glutamate [cytoplasm] + H+ [cytoplasm] + phosphate [cytoplasm]

163. L-glutamate transport via proton symport, reversible, periplasmatic (GLUt2rpp)
   L-glutamate [periplasm] + H+ [periplasm] ⇌ L-glutamate [cytoplasm] + H+ [cytoplasm]

164. Glycyl-L-asparagine diffusion extracellular to periplasm (GLYASNtex)
   Glycyl-L-asparagine [extracellular] ⇌ Glycyl-L-asparagine [periplasm]

165. Glycyl-L-asparagine transport via ABC system, periplasmatic (GLYASNabcpp)
   ATP [cytoplasm] + Glycyl-L-asparagine [periplasm] + H2O [cytoplasm] → ADP [cytoplasm] + Glycyl-L-asparagine [cytoplasm] + H+ [cytoplasm] + phosphate [cytoplasm]

166. Glycyl-L-aspartate diffusion extracellular to periplasm (GLYASPtex)
   Glycyl-L-aspartate [extracellular] ⇌ Glycyl-L-aspartate [periplasm]

167. Glycyl-L-aspartate transport via ABC system, periplasmatic (GLYASPabcpp)
   ATP [cytoplasm] + Glycyl-L-aspartate [periplasm] + H2O [cytoplasm] → ADP [cytoplasm] + Glycyl-L-aspartate [cytoplasm] + H+ [cytoplasm] + phosphate [cytoplasm]

168. glycine betaine diffusion extracellular to periplasm (GLYBtex)
   glycine betaine [extracellular] ⇌ glycine betaine [periplasm]

169. Glycine betaine transport via ABC system, periplasmatic (GLYBabcpp)
   ATP [cytoplasm] + glycine betaine [periplasm] + H2O [cytoplasm] → ADP [cytoplasm] + glycine betaine [cytoplasm] + H+ [cytoplasm] + phosphate [cytoplasm]

170. Glycerol 3-phosphate diffusion extracellular to periplasm (GLYC3Ptex)
   Glycerol 3-phosphate [extracellular] ⇌ Glycerol 3-phosphate [periplasm]

171. sn-Glycerol 3-phosphate transport via ABC system, periplasmatic (GLYC3Pabcpp), EC 3.6.3.20
   ATP [cytoplasm] + Glycerol 3-phosphate [periplasm] + H2O [cytoplasm] → ADP [cytoplasm] + Glycerol 3-phosphate [cytoplasm] + H+ [cytoplasm] + phosphate [cytoplasm]

172. glycerol-3-phosphate transport in via proton symport irreversible, periplasmatic (GLYC3Ptipp)
   Glycerol 3-phosphate [periplasm] + H+ [periplasm] → Glycerol 3-phosphate [cytoplasm] + H+ [cytoplasm]

173. Gly-Cys diffusion extracellular to periplasm (GLYCYStex)
   Gly-Cys [extracellular] ⇌ Gly-Cys [periplasm]

174. Gly-Cys ABC transporter, periplasmatic (GLYCYSabcpp)
   ATP [cytoplasm] + Gly-Cys [periplasm] + H2O [cytoplasm] → ADP [cytoplasm] + Gly-Cys [cytoplasm] + H+ [cytoplasm] + phosphate [cytoplasm]

175. Glycerol diffusion extracellular to periplasm (GLYCtex)
   Glycerol [extracellular] ⇌ Glycerol [periplasm]

176. Glycerol Transport via Channel, periplasmatic (GLYCtpp)
   Glycerol [cytoplasm] ⇌ Glycerol [periplasm]

177. Glycyl-L-glutamine diffusion extracellular to periplasm (GLYGLNtex)
   Glycyl-L-glutamine [extracellular] ⇌ Glycyl-L-glutamine [periplasm]

178. Glycyl-L-glutamine transport via ABC system, periplasmatic (GLYGLNabcpp)
   ATP [cytoplasm] + Glycyl-L-glutamine [periplasm] + H2O [cytoplasm] → ADP [cytoplasm] + Glycyl-L-glutamine [cytoplasm] + H+ [cytoplasm] + phosphate [cytoplasm]

179. Glycyl-L-glutamate diffusion extracellular to periplasm (GLYGLUtex)
   Glycyl-L-glutamate [extracellular] ⇌ Glycyl-L-glutamate [periplasm]

180. Glycyl-L-glutamate transport via ABC system, periplasmatic (GLYGLUabcpp)
   ATP [cytoplasm] + Glycyl-L-glutamate [periplasm] + H2O [cytoplasm] → ADP [cytoplasm] + Glycyl-L-glutamate [cytoplasm] + H+ [cytoplasm] + phosphate [cytoplasm]

181. Glycylleucine diffusion extracellular to periplasm (GLYLEUtex)
   Glycylleucine [extracellular] ⇌ Glycylleucine [periplasm]

182. Transport of Glycylleucine by the Apical Pept1 Amino Acid Transporters, periplasmatic (GLYLEUPEPT1tcpp)
   Glycylleucine [periplasm] + H+ [periplasm] → Glycylleucine [cytoplasm] + H+ [cytoplasm]

183. Glycyl-L-methionine diffusion extracellular to periplasm (GLYMETtex)
   Glycyl-L-methionine [extracellular] ⇌ Glycyl-L-methionine [periplasm]